# Cationic antimicrobial peptide (CAMP) resistance - Candidatus Tokpelaia hoelldoblerii
KEGG pathway thd01503
Organism: Candidatus Tokpelaia hoelldoblerii (Prokaryotes > Bacteria > Alphaproteobacteria > Tokpelaia)
Derived from the reference map by orthology, which does not show that the pathway is active here.
Class: Human Diseases > Drug resistance: antimicrobial

Interactions and regulation (reference wiring, genes placed by orthology):
Key: -> activation, -| inhibition, => induced expression, =| repressed expression, --- binding, -+- dissociation, ..> indirect effect, -/- lost interaction, ... state change.
BHV28_04350 [acrA] --- BHV28_04360 [acrB]
the complex of BHV28_04350 [acrA] + BHV28_04360 [acrB] --- BHV28_05250 [tolC]
lpxA -> KDO2-lipid A

Genes:
BHV28_09400: Amidase [K01448; EC 3.5.1.28]
degP (BHV28_12970): Protease Do [K04771; EC 3.4.21.107]
BHV28_13490: Protease Do [K04771; EC 3.4.21.107]
BHV28_04350: Efflux transporter MFP subunit, RND family [K03585]
BHV28_04360: Efflux pump membrane transporter BepE [K18138]
BHV28_05250: TolC family type I secretion outer membrane protein [K12340]
lpxA (BHV28_07580): Acyl-[acyl-carrier-protein]--UDP-N-acetylglucosamine O-acyltransferase [K00677; EC 2.3.1.129]
